Protein processing in endoplasmic reticulum - Takifugu flavidus (sansaifugu)
KEGG pathway tfs04141
Organism: Takifugu flavidus (sansaifugu) (Eukaryotes > Animals > Fishes > other Teleostei)
Derived from the reference map by orthology, which does not show that the pathway is active here.
Class: Genetic Information Processing > Folding, sorting and degradation

[Interactions and regulation (reference wiring, genes placed by orthology)]
sec13/sec31a/sec31b binds sec23b group (sec23b, sec23a, sec24d, sec24b, sec24c, sec24a, si:dkey-13n15.2) and sar1ab/sar1b.
preb activates sar1ab/sar1b.
ero1a/ero1b activates p4hb group (p4hb, pdia4, pdia6, txndc5).
bcap31 binds the complex of ssr1 group (ssr1, ssr2, ssr4, 130523912 [SSR1]) + sec61a1a/sec61b/130524677 [SEC61A].
svip inhibits ubxn1 group (ubxn1, ubxn4, ubxn2a, ubxn6) and nploc4.
svip binds vcp.
ubxn1 group binds vcp.
nploc4 binds vcp and ufd1l.
eif2ak3 activates eif2s1b by phosphorylation.
eif2ak3 activates nfe2l2a/nfe2.
eif2s1b activates atf4b/atf4a.
atf4b/atf4a activates ddit3.
ddit3 inhibits bcl2b.
nfe2l2a/nfe2 activates ddit3.
wfs1a/wfs1b inhibits atf6/atf6b.
atf6/atf6b activates ddit3.
ern2/130514882 [ERN1] activates traf2b/130517346 [TRAF2]/130526503 [TRAF2] and xbp1.
traf2b/130517346 [TRAF2]/130526503 [TRAF2] activates map3k5/si:ch211-1i11.3.
map3k5/si:ch211-1i11.3 activates map2k7.
map2k7 activates mapk10 group (mapk10, mapk8b, mapk9, mapk8a).
xbp1 activates ddit3.
bcl2b inhibits 130515005 [BAX]/130515025 [BAX]/zgc:153993.
130515005 [BAX]/130515025 [BAX]/zgc:153993 activates capn1 group (capn1, 130533558 [CAPN1], 130537546 [CAPN1], 130540093 [CAPN1], 130540094 [CAPN1], 130527429 [CAPN2], 130533559 [CAPN2], 130533560 [CAPN2]).

[Genes]
ost4 (130516605): dolichyl-diphosphooligosaccharide---protein glycosyltransferase subunit 4 [K00730]
mogs (130527649): mannosyl-oligosaccharide glucosidase [K01228; EC 3.2.1.106]
man1a1 (130516293): mannosyl-oligosaccharide 1,2-alpha-mannosidase IA [K01230; EC 3.2.1.113]
130532885: mannosyl-oligosaccharide 1,2-alpha-mannosidase IA isoform X1 [K01230; EC 3.2.1.113]
man1a2 (130534083): mannosyl-oligosaccharide 1,2-alpha-mannosidase IB isoform X1 [K01230; EC 3.2.1.113]
capn1 (130523209): calpain-1 catalytic subunit isoform X1 [K01367; EC 3.4.22.52]
130533558: calpain-1 catalytic subunit-like [K01367; EC 3.4.22.52]
130537546: calpain-1 catalytic subunit-like isoform X1 [K01367; EC 3.4.22.52]
130540093: calpain-1 catalytic subunit-like isoform X1 [K01367; EC 3.4.22.52]
130540094: calpain-1 catalytic subunit-like isoform X1 [K01367; EC 3.4.22.52]
ngly1 (130518425): peptide-N(4)-(N-acetyl-beta- glucosaminyl)asparagine amidase [K01456; EC 3.5.1.52]
130515005: apoptosis regulator BAX-like [K02159]
130515025: apoptosis regulator BAX-like [K02159]
zgc:153993 (130521666): apoptosis regulator BAX [K02159]
bcl2b (130539428): apoptosis regulator Bcl-2 [K02161]
skp1 (130537252): S-phase kinase-associated protein 1 [K03094]
130517346: TNF receptor-associated factor 2-like [K03173; EC 2.3.2.27]
traf2b (130517733): TNF receptor-associated factor 2 isoform X1 [K03173; EC 2.3.2.27]
130526503: TNF receptor-associated factor 2-like isoform X1 [K03173; EC 2.3.2.27]
eif2s1b (130516656): translation initiation factor 2 subunit 1 [K03237]
130514519: heat shock 70 kDa protein 1 isoform X1 [K03283]
130514785: heat shock 70 kDa protein 1-like [K03283]
130514786: heat shock 70 kDa protein 1-like [K03283]
130519701: heat shock 70 kDa protein 1-like [K03283]
hspa1b (130529412): heat shock 70 kDa protein-like [K03283]
hsc70 (130532728): heat shock cognate 71 kDa protein [K03283]
hspa8 (130538202): heat shock cognate 71 kDa protein [K03283]
130513650: cullin 1 [K03347]
130527429: calpain-2 catalytic subunit-like isoform X1 [K03853; EC 3.4.22.53]
130533559: calpain-2 catalytic subunit-like [K03853; EC 3.4.22.53]
130533560: calpain-2 catalytic subunit-like [K03853; EC 3.4.22.53]
130514717: E3 ubiquitin-protein ligase RBX1 [K03868; EC 2.3.2.32]
130514727: RING-box protein 1-like [K03868; EC 2.3.2.32]
hsp90aa1.2 (130516112): heat shock protein 90, alpha (cytosolic), class A member 1, tandem duplicate 2 [K04079]
hsp90aa1.1 (130516113): heat shock protein HSP 90-alpha 1 [K04079]
hsp90ab1 (130516654): heat shock protein HSP 90-beta [K04079]
atf4b (130514374): activating transcription factor 4b [K04374]
atf4a (130526864): cyclic AMP-dependent transcription factor ATF-4 isoform X1 [K04374]
map3k5 (130516277): mitogen-activated protein kinase kinase kinase 5 isoform X1 [K04426; EC 2.7.11.25]
si:ch211-1i11.3 (130532364): mitogen-activated protein kinase kinase kinase 5 isoform X1 [K04426; EC 2.7.11.25]
map2k7 (130527894): dual specificity mitogen-activated protein kinase kinase 7 isoform X1 [K04431; EC 2.7.12.2]
mapk10 (130516989): mitogen-activated protein kinase 10 isoform X1 [K04440; EC 2.7.11.24]
mapk8b (130524200): mitogen-activated protein kinase 8 isoform X1 [K04440; EC 2.7.11.24]
mapk9 (130530888): mitogen-activated protein kinase 9 [K04440; EC 2.7.11.24]
mapk8a (130533690): mitogen-activated protein kinase 8 isoform X1 [K04440; EC 2.7.11.24]
ddit3 (130524238): DNA damage-inducible transcript 3 protein [K04452]
ubqln4 (130518219): ubiquilin [K04523]
ube2j2 (130523698): ubiquitin-conjugating enzyme E2 J2 [K04554; EC 2.3.2.23]
ube2g2 (130536655): ubiquitin-conjugating enzyme E2 G2 [K04555; EC 2.3.2.23]
prkn (130533547): E3 ubiquitin-protein ligase parkin [K04556; EC 2.3.2.31]
ssr4 (130529791): translocon-associated protein subunit delta [K04571]
ganabb (130531859): neutral alpha-glucosidase AB isoform X1 [K05546; EC 3.2.1.207]
nfe2l2a (130526026): nuclear factor erythroid 2-related factor 2a [K05638]
nfe2 (130529472): transcription factor NF-E2 45 kDa subunit [K05638]
130513328: ubiquitin-conjugating enzyme E2-17 kDa-like isoform X1 [K06689; EC 2.3.2.23]
ube2d4 (130525303): ubiquitin-conjugating enzyme E2 D4 [K06689; EC 2.3.2.23]
130531496: ubiquitin-conjugating enzyme E2 2-like isoform X1 [K06689; EC 2.3.2.23]
ube2d2 (130531576): ubiquitin-conjugating enzyme E2 D2 [K06689; EC 2.3.2.23]
130533448: ubiquitin-conjugating enzyme E2 D2-like [K06689; EC 2.3.2.23]
130518502: dolichyl-diphosphooligosaccharide--protein glycosyltransferase subunit STT3B [K07151; EC 2.4.99.18]
130533075: dolichyl-diphosphooligosaccharide--protein glycosyltransferase subunit STT3B-like [K07151; EC 2.4.99.18]
stt3a (130538220): dolichyl-diphosphooligosaccharide--protein glycosyltransferase subunit STT3A [K07151; EC 2.4.99.18]
mbtps2 (130514138): membrane-bound transcription factor site-2 protease isoform X1 [K07765; EC 3.4.24.85]
sar1ab (130533586): secretion associated, Ras related GTPase 1Ab [K07953; EC 3.6.5.-]
sar1b (130537250): GTP-binding protein SAR1b [K07953; EC 3.6.5.-]
canx (130531459): calnexin [K08054]
130518437: protein disulfide-isomerase A3-like [K08056; EC 5.3.4.1]
pdia3 (130535710): protein disulfide-isomerase A3 [K08056; EC 5.3.4.1]
calr (130528549): calreticulin [K08057]
calr3b (130538466): calreticulin [K08057]
prkcsh (130514394): protein kinase C substrate 80K-H [K08288]
mbtps1 (130536390): membrane-bound transcription factor site-1 protease isoform X1 [K08653; EC 3.4.21.112]
130514882: serine/threonine-protein kinase/endoribonuclease IRE1-like [K08852; EC 2.7.11.1, 3.1.26.-]
ern2 (130528012): serine/threonine-protein kinase/endoribonuclease IRE1 isoform X1 [K08852; EC 2.7.11.1, 3.1.26.-]
eif2ak3 (130539788): eukaryotic translation initiation factor 2-alpha kinase 3 isoform X1 [K08860; EC 2.7.11.1]
xbp1 (130526145): LOW QUALITY PROTEIN: X-box-binding protein 1 [K09027]
atf6b (130518138): cyclic AMP-dependent transcription factor ATF-6 beta isoform X1 [K09049]
atf6 (130528212): cyclic AMP-dependent transcription factor ATF-6 alpha [K09054]
sec61b (130532587): protein transport protein SEC61 subunit beta [K09481]
hspa4l (130513261): heat shock protein 110kDa [K09485]
hyou1 (130538199): hypoxia up-regulated 1 [K09486]
hsp90b1 (130536678): heat shock protein 90kDa beta [K09487]
hspa5 (130517785): endoplasmic reticulum chaperone BiP [K09490; EC 5.6.1.10]
dnaja2a (130516429): DnaJ homolog subfamily A member 2 [K09503]
dnaja2b (130536001): DnaJ homolog subfamily A member 2 [K09503]
dnajb1b (130527616): DnaJ homolog subfamily B member 1 [K09507]
dnajb2 (130533673): DnaJ homolog subfamily B member 2 [K09508]
dnajb11 (130527314): DnaJ homolog subfamily B member 11 [K09517]
dnajb12b (130521948): DnaJ homolog subfamily B member 12 [K09518]
dnajb12a (130533825): DnaJ homolog subfamily B member 12 [K09518]
dnajc1 (130539136): DnaJ homolog subfamily C member 1 [K09521]
dnajc3b (130523298): DnaJ homolog subfamily C member 3 [K09523]
dnajc3a (130527462): DnaJ homolog subfamily C member 3 [K09523]
dnajc5ga (130516177): DnaJ homolog subfamily C member 5 [K09525]
dnajc5aa (130529959): DnaJ homolog subfamily C member 5 [K09525]
130530247: DnaJ homolog subfamily C member 5 [K09525]
130539167: DnaJ homolog subfamily C member 5 [K09525]
130539924: DnaJ homolog subfamily C member 5 [K09525]
dnajc10 (130528329): DnaJ homolog subfamily C member 10 [K09530; EC 1.8.4.-]
sec63 (130515911): translocation protein SEC63 [K09540]
cryaa (130522732): crystallin, alpha A [K09541]
hspb6 (130532761): heat shock protein beta-6 isoform X1 [K09542]
130537923: alpha-crystallin B chain-like [K09542]
bag1 (130538311): BCL2-associated athanogene 1 [K09555]
bag2 (130533734): BCL2-associated athanogene 2 [K09556]
stub1 (130534001): E3 ubiquitin-protein ligase CHIP [K09561; EC 2.3.2.27]
hspbp1 (130514426): hsp70-interacting protein [K09562]
p4hb (130527892): protein disulfide-isomerase [K09580; EC 5.3.4.1]
pdia4 (130513976): protein disulfide-isomerase A4 [K09582; EC 5.3.4.1]
pdia6 (130516108): protein disulfide-isomerase A6 isoform X1 [K09584; EC 5.3.4.1]
lman1 (130517685): lectin, mannose-binding 1 [K10080]
130531476: lectin, mannose-binding 2 [K10082]
edem1 (130524223): ER degradation enhancer, mannosidase alpha-like 1 [K10084]
edem2 (130530321): ER degradation enhancer, mannosidase alpha-like 2 [K10085]
si:ch211-282j22.3 (130516751): ER degradation enhancer, mannosidase alpha-like 3 [K10086]
edem3 (130528655): ER degradation enhancer, mannosidase alpha-like 3 [K10086]
os9 (130524070): protein OS-9 [K10088]
fbxo2 (130524286): F-box only protein 2 [K10099]
130530694: F-box protein 6 [K10100]
130517500: ubiquitin-conjugating enzyme E2 G1-like [K10575; EC 2.3.2.23]
130518981: ubiquitin-conjugating enzyme E2 G1-like [K10575; EC 2.3.2.23]
130525262: ubiquitin-conjugating enzyme E2 G1-like isoform X1 [K10575; EC 2.3.2.23]
130537716: ubiquitin-conjugating enzyme E2 G1-like [K10575; EC 2.3.2.23]
ube2g1a (130538002): ubiquitin-conjugating enzyme E2 G1a [K10575; EC 2.3.2.23]
ube2j1 (130516125): ubiquitin-conjugating enzyme E2 J1 [K10578; EC 2.3.2.23]
ube4b (130529485): ubiquitin conjugation factor E4 B isoform X1 [K10597; EC 2.3.2.27]
syvn1 (130531024): E3 ubiquitin-protein ligase synoviolin [K10601; EC 2.3.2.27]
130521548: E3 ubiquitin-protein ligase AMFR-like [K10636; EC 2.3.2.36]
130514116: E3 ubiquitin-protein ligase MARCHF6-like isoform X1 [K10661; EC 2.3.2.27]
130538832: E3 ubiquitin-protein ligase MARCHF6-like isoform X1 [K10661; EC 2.3.2.27]
rnf185 (130516946): E3 ubiquitin-protein ligase RNF185 [K10666; EC 2.3.2.27]
rnf5 (130518340): E3 ubiquitin-protein ligase RNF5 isoform X1 [K10666; EC 2.3.2.27]
rad23aa (130515504): RAD23 homolog A, nucleotide excision repair protein a [K10839]
rad23b (130517375): UV excision repair protein RAD23 homolog B [K10839]
ero1a (130521614): ERO1-like protein alpha [K10950; EC 1.8.4.-]
sec61a1a (130524665): protein transport protein SEC61 subunit alpha [K10956]
130524677: protein transport protein SEC61 subunit alpha [K10956]
ero1b (130527455): ERO1-like protein beta [K10976; EC 1.8.4.-]
derl1 (130532656): Derlin-1 [K11519]
uggt2 (130527442): UDP-glucose:glycoprotein glucosyltransferase [K11718; EC 2.4.1.-]
uggt1 (130540388): UDP-glucose:glycoprotein glucosyltransferase [K11718; EC 2.4.1.-]
atxn3 (130539676): ataxin-3 [K11863; EC 3.4.22.-]
sec62 (130539586): translocation protein SEC62 [K12275]
rpn1 (130523817): dolichyl-diphosphooligosaccharide---protein glycosyltransferase subunit 1 (ribophorin I) [K12666]
rpn2 (130524641): dolichyl-diphosphooligosaccharide---protein glycosyltransferase subunit 2 (ribophorin II) [K12667]
dad1 (130538323): dolichyl-diphosphooligosaccharide---protein glycosyltransferase subunit DAD1/OST2 [K12668]
ddost (130529460): dolichyl-diphosphooligosaccharide---protein glycosyltransferase subunit DDOST/WBP1 [K12670]
ssr1 (130513643): translocon-associated protein subunit alpha [K13249]
130523912: translocon-associated protein subunit alpha [K13249]
ssr2 (130518257): translocon-associated protein subunit beta [K13250]
vcp (130526474): transitional endoplasmic reticulum ATPase [K13525]
yod1 (130524943): ubiquitin thioesterase OTU1 [K13719; EC 3.1.2.-]
txndc5 (130513720): thioredoxin domain-containing protein 5 [K13984; EC 5.3.4.1]
derl2 (130516815): Derlin-2/3 [K13989]
ckap4 (130519024): cytoskeleton-associated protein 4 [K13999]
rrbp1a (130534364): ribosome-binding protein 1 [K14000]
sil1 (130531792): nucleotide exchange factor SIL1 [K14001]
preb (130532527): prolactin regulatory element-binding protein [K14003]
sec13 (130523787): protein transport protein SEC13 [K14004]
sec31a (130516971): protein transport protein SEC31 [K14005]
sec31b (130521845): protein transport protein SEC31 [K14005]
sec23b (130527016): protein transport protein SEC23 [K14006]
sec23a (130539994): protein transport protein SEC23 [K14006]
sec24d (130522942): protein transport protein SEC24 [K14007]
si:dkey-13n15.2 (130525268): protein transport protein SEC24 [K14007]
sec24b (130531438): protein transport protein SEC24 [K14007]
sec24c (130533221): protein transport protein SEC24 [K14007]
sec24a (130537241): protein transport protein SEC24 [K14007]
erlec1 (130533554): endoplasmic reticulum lectin 1 [K14008]
bcap31 (130529730): B-cell receptor-associated protein 31 [K14009]
tram1 (130513695): translocating chain-associated membrane protein 1 [K14010]
zgc:113278 (130530383): translocating chain-associated membrane protein 1 [K14010]
ubxn6 (130529148): UBX domain-containing protein 6 [K14011]
svip (130536925): small VCP/p97-interacting protein [K14014]
nploc4 (130525276): nuclear protein localization protein 4 [K14015]
ufd1l (130526100): ubiquitin fusion degradation protein 1 [K14016]
plaa (130522068): phospholipase A-2-activating protein [K14018]
wfs1a (130527638): wolfamin [K14020]
wfs1b (130531200): wolfamin [K14020]
selenos (130521486): selenoprotein S [K14025]
sel1l (130516080): SEL1 protein [K14026]
herpud1 (130536356): homocysteine-responsive endoplasmic reticulum-resident ubiquitin-like domain member 1 protein [K14027]
tusc3 (130527825): tumor suppressor candidate 3 [K19478]
130531035: magnesium transporter protein 1-like [K19478]
man1b1a (130517319): endoplasmic reticulum mannosyl-oligosaccharide 1,2-alpha-mannosidase [K23741; EC 3.2.1.209]
130525559: endoplasmic reticulum mannosyl-oligosaccharide 1,2-alpha-mannosidase-like [K23741; EC 3.2.1.209]
ubxn1 (130531862): UBX domain-containing protein 1/4 [K24348]
ubxn4 (130534481): UBX domain-containing protein 1/4 [K24348]
ubxn2a (130516584): UBX domain-containing protein 2A [K24349]
ostc (130522082): oligosaccharyltransferase complex subunit OSTC [K26501]
tmem258 (130535969): transmembrane protein 258 [K26502]
krtcap2 (130532039): dolichyl-diphosphooligosaccharide--protein glycosyltransferase subunit KCP2 [K28202]
